EMBL GEMs Massilia putida 6NM 7T: Pyruvate metabolism
Organism: Massilia putida 6NM 7T
8 reactions and 11 genes.
The model file names no subsystems; reactions are grouped by the subsystem or pathway that their identifiers have in BiGG, VMH, KEGG or MetaCyc, so a group may be only a fragment of its pathway.

- Acetate + ATP <=> Acetyl phosphate + ADP in the cytosol. Acetate kinase (EC 2.7.2.15), encoded by WP_075792523.1.
- Acetate + ATP + Coenzyme A => Acetyl-CoA + AMP + Diphosphate in the cytosol. Acetyl-CoA synthetase (EC 6.2.1.1), encoded by WP_075794999.1.
- Ethanol + Nicotinamide adenine dinucleotide <=> Acetaldehyde + H+ + Nicotinamide adenine dinucleotide - reduced in the cytosol. Alcohol dehydrogenase (ethanol) (EC 1.1.1.71), encoded by WP_075794611.1 or WP_075795701.1.
- Acetol + H+ + Nicotinamide adenine dinucleotide phosphate - reduced => (S)-Propane-1,2-diol + Nicotinamide adenine dinucleotide phosphate in the cytosol. Aldose reductase (acetol), no gene assigned.
- ATP [cytosol] + H2O [cytosol] + Sodium [cytosol] => ADP [cytosol] + H+ [cytosol] + Phosphate [cytosol] + Sodium [extracellular space]. Sodium transport out via ABC system (EC 3.6.3.15, 3.6.3.7), encoded by WP_075794586.1 and WP_075794587.1.
- H+ + Oxaloacetate => CO2 + Pyruvate in the cytosol. Oxaloacetate decarboxylase (EC 4.1.1.3), encoded by WP_075792833.1.
- Coenzyme A + H+ + Pyruvate + Flavodoxin (oxidized) - obsolete => Acetyl-CoA + CO2 + Flavodoxin (reduced) - obsolete in the cytosol. Pyruvate flavodoxin oxidoreductase (EC 1.2.7.-, 1.2.7.1), encoded by (WP_036235195.1 and WP_075790713.1) or (WP_075790713.1 and WP_075791217.1).
- H+ + H2O + 1.5 O2 + Phosphate + Pyruvate => Acetyl phosphate + CO2 + 2 Hydrogen peroxide in the cytosol. Pyruvate Oxidase (2), encoded by WP_075795860.1.

Genes: WP_075792523.1, WP_075794999.1, WP_075794611.1, WP_075795701.1, WP_075794586.1, WP_075794587.1, WP_075792833.1, WP_036235195.1, WP_075790713.1, WP_075791217.1, WP_075795860.1